A pathway in Sus scrofa.

Interactions (the order is not curated; it follows the arrows of the diagram):
1. (MACROH2A1, H19 RNA) -> (CDK4, CCND1) (transcription/translation) (dashed line)
2. (MACROH2A1, H19 RNA) -> CDK8 (transcription/translation) (dashed line)
3. CDK8 leads to CTNNB1
4. CDK8 leads to (CDK8, MED1)
5. CDK8 leads to [G1-S transition]
6. CTNNB1 leads to (CSRP2, JAG1, SOX4)
7. CTNNB1 inhibits (CDH1, TULP3, PMAIP1)
8. (CSRP2, JAG1, SOX4) leads to CRC growth
9. (CSRP2, JAG1, SOX4) leads to CRC migration
10. (CDH1, TULP3, PMAIP1) leads to CRC growth
11. (CDH1, TULP3, PMAIP1) leads to CRC migration
12. (CDK8, MED1) leads to CRC growth
13. [G1-S transition] leads to CRC growth
14. (E2F1, RB1) leads to RB1 {P} (catalysed by (CDK4, CCND1))
15. (E2F1, RB1) leads to E2F1
16. E2F1 leads to [G1-S transition]

Genes and proteins (15): MACROH2A1, CDK4, H19, CTNNB1, CCND1, E2F1, CDK8, MED1, CSRP2, JAG1, SOX4, CDH1, TULP3, PMAIP1, RB1

This is the pathway: H19, Rb-E2F1, and CDK-beta-catenin in colorectal cancer
Sus scrofa pathway, WikiPathways WP3969
This pathway was inferred from Homo sapiens pathway WP3969.gpml (WP3969_r141962) with a 88.0% conversion rate.
Classified as: colorectal cancer; signaling pathway

In this proposed model, H19 interacts with macroH2A, and this may consequently lead to de-repression of genes including CDK8, CDK4, and CCND1. Increased CDK4-cyclin D1 complex phosphorylates Rb to disrupt Rb-E2F1 interaction, leading to E2F1 activation. The increase of CDK8 expression enhances the function of mediator complex including MED1, and facilitates the gene regulation by beta-catenin. These downstream targets could work in a synergistic way of promoting cell proliferation and increasing cell motility in colorectal cancer.
Reference

Proteins on this pathway have targeted assays available via the CPTAC Assay Portal.

Linked pathways: G1-S transition
References:
- Ohtsuka M et al. (2016) H19 Noncoding RNA, an Independent Prognostic Factor, Regulates Essential Rb-E2F and CDK8-β-Catenin Signaling in Colorectal Cancer. EBioMedicine. PMID 27789274